Organism: Peribacillus deserti. Proteins placed by automatic annotation (unreviewed entries).

Sub-pathway: 2-oxobutanoate from L-threonine
Step 1 of 1: threonine ammonia-lyase (EC 4.3.1.19). Genes: ilvA (CUU66_17190, A0A2N5M2Y7)
  L-threonine = 2-oxobutanoate + NH4(+) [RHEA:22108]

Sub-pathway: L-isoleucine from 2-oxobutanoate
Step 1 of 4: acetolactate synthase (EC 2.2.1.6). Genes: CUU66_09150 (A0A2N5M748), ilvB (CUU66_09155, A0A2N5M7C3)
  2 pyruvate + H(+) = (2S)-2-acetolactate + CO2 [RHEA:25249]
Step 2 of 4: ketol-acid reductoisomerase (NADP(+)) (EC 1.1.1.86); ketol-acid reductoisomerase [NAD(P)(+)] (EC 1.1.1.383). Genes: ilvC (CUU66_09145, A0A2N5M774)
  (2R)-2,3-dihydroxy-3-methylbutanoate + NADP(+) = (2S)-2-acetolactate + NADPH + H(+) [RHEA:22068]
  (2R,3R)-2,3-dihydroxy-3-methylpentanoate + NADP(+) = (S)-2-ethyl-2-hydroxy-3-oxobutanoate + NADPH + H(+) [RHEA:13493]
Step 4 of 4: branched-chain-amino-acid transaminase (EC 2.6.1.42). Genes: CUU66_06810 (A0A2N5M891)
  L-valine + 2-oxoglutarate = 3-methyl-2-oxobutanoate + L-glutamate [RHEA:24813]
  L-isoleucine + 2-oxoglutarate = (S)-3-methyl-2-oxopentanoate + L-glutamate [RHEA:24801]
  L-leucine + 2-oxoglutarate = 4-methyl-2-oxopentanoate + L-glutamate [RHEA:18321]

Pathway: L-isoleucine biosynthesis (amino-acid biosynthesis) in Peribacillus deserti.
